Sphingolipid metabolism - Dickeya dadantii 3937
KEGG pathway ddd00600
Organism: Dickeya dadantii 3937 (Prokaryotes > Bacteria > Enterobacteria > Dickeya)
The steps and any description are KEGG's general ones. This genome's genes are matched to them by orthology.
Class: Metabolism > Lipid metabolism

Reactions
Digalactosylceramide => Galactosylceramide. Digalactosylceramide + H2O <=> Galactosylceramide + D-Galactose (R04019, EC 3.2.1.22). Catalysed by alpha-galactosidase: rafA (Dda3937_03029).
Lactosylceramide => Glucosylceramide. Lactosylceramide + H2O <=> Glucosylceramide + D-Galactose (R03355, EC 3.2.1.23). Catalysed by beta-galactosidase: lacZ (Dda3937_00746).
alpha-D-Galactosyl-(1->4)-beta-D-galactosyl-(1->4)-beta-D-glucosyl-(1<->1)-ceramide => Lactosylceramide. alpha-D-Galactosyl-(1->4)-beta-D-galactosyl-(1->4)-beta-D-glucosyl-(1<->1)-ceramide + H2O <=> D-Galactose + Lactosylceramide (R03618, EC 3.2.1.22). Catalysed by alpha-galactosidase: rafA.
